A KEGG organism pathway
Organism: Emys orbicularis (European pond turtle) (Eukaryotes > Animals > Reptiles > Testudines)
Genes are placed on KEGG's reference pathway by orthology. The organism may not use every step.
Only part of this genome's gene assignments is listed here.

Reactions:
- L-Selenocysteine => L-Alanine + Hydrogen selenide. L-Selenocysteine + Reduced acceptor <=> Hydrogen selenide + L-Alanine + Acceptor (R03599, EC 4.4.1.16). Catalysed by selenocysteine lyase: SCLY (135883429).
- Hydrogen selenide => Selenophosphoric acid. ATP + Hydrogen selenide + H2O <=> AMP + Selenophosphoric acid + Orthophosphate (R03595, EC 2.7.9.3). Catalysed by selenide, water dikinase: SEPHS1 (135877186), SEPHS2 (135895107).
- O-Phosphoseryl-tRNA(Sec) + Selenophosphoric acid => L-Selenocysteinyl-tRNA(Sec). O-Phosphoseryl-tRNA(Sec) + Selenophosphoric acid + H2O <=> L-Selenocysteinyl-tRNA(Sec) + 2 Orthophosphate (R08224, EC 2.9.1.2). Catalysed by O-phospho-L-seryl-tRNASec:L-selenocysteinyl-tRNA synthase: SEPSECS (135879406).
- Se-Methyl-L-selenocysteine => Methaneselenol. Se-Methyl-L-selenocysteine + H2O <=> Pyruvate + Ammonia + Methaneselenol (R09366, EC 4.4.1.13). Catalysed by kynurenine---oxoglutarate transaminase / cysteine-S-conjugate beta-lyase / glutamine---phenylpyruvate transaminase: KYAT3 (135882569), KYAT1 (135891393).
- Se-Methyl-L-selenocysteine => Methylselenopyruvate. Se-Methyl-L-selenocysteine + 4-Methylthio-2-oxobutanoic acid <=> Methylselenopyruvate + L-Methionine (R09373, EC 2.6.1.-). Catalysed by kynurenine---oxoglutarate transaminase / cysteine-S-conjugate beta-lyase / glutamine---phenylpyruvate transaminase: KYAT3, KYAT1.
- L-Selenocystathionine => Selenohomocysteine. L-Selenocystathionine + H2O <=> Selenohomocysteine + Ammonia + Pyruvate (R04941, EC 4.4.1.13). Catalysed by kynurenine---oxoglutarate transaminase / cysteine-S-conjugate beta-lyase / glutamine---phenylpyruvate transaminase: KYAT3, KYAT1.
- Selenite => Hydrogen selenide. Hydrogen selenide + 3 NADP+ + 3 H2O <=> Selenite + 3 NADPH + 5 H+ (R03596, EC 1.8.1.9). Catalysed by thioredoxin reductase (NADPH): TXNRD1 (135872983), TXNRD3 (135881808), TXNRD2 (135890193).
- Methylselenic acid => Methaneselenol. 2 NADPH + 2 H+ + Methylselenic acid <=> 2 NADP+ + 2 H2O + Methaneselenol (R09372, EC 1.8.1.9). Catalysed by thioredoxin reductase (NADPH): TXNRD1, TXNRD3, TXNRD2.

Name of this pathway: Selenocompound metabolism - Emys orbicularis (European pond turtle)
KEGG pathway eob00450
Class: Metabolism > Metabolism of other amino acids
